# Other glycan degradation - Salmo salar (Atlantic salmon)
KEGG pathway sasa00511
Organism: Salmo salar (Atlantic salmon) (Eukaryotes > Animals > Fishes > other Teleostei)
Derived from the reference map by orthology, which does not show that the pathway is active here.
Class: Metabolism > Glycan biosynthesis and metabolism

Genes
106570060: sialidase-1-like [K01186; EC 3.2.1.18]
106588520: sialidase-1-like [K01186; EC 3.2.1.18]
man2c1 (106584834): mannosidase alpha class 2C member 1 [K01191; EC 3.2.1.24]
manba (106607245): mannosidase beta [K01192; EC 3.2.1.25]
gba1 (106605793): glucosylceramidase-like [K01201; EC 3.2.1.45]
106570718: tissue alpha-L-fucosidase-like [K01206; EC 3.2.1.51]
fuca1 (106589109): fucosidase, alpha-L- 1, tissue [K01206; EC 3.2.1.51]
fuca2 (106602861): fucosidase, alpha-L- 2, plasma [K01206; EC 3.2.1.51]
fuca2 (106603269): plasma alpha-L-fucosidase-like [K01206; EC 3.2.1.51]
106595560: cytosolic endo-beta-N-acetylglucosaminidase-like [K01227; EC 3.2.1.96]
engase (106602056): cytosolic endo-beta-N-acetylglucosaminidase-like [K01227; EC 3.2.1.96]
aga (106604521): aspartylglucosaminidase [K01444; EC 3.5.1.26]
glb1 (106602547): galactosidase beta 1 [K12309; EC 3.2.1.23]
man2b1 (101448032): lysosomal alpha-mannosidase [K12311; EC 3.2.1.24]
106590633: lysosomal alpha-mannosidase-like [K12311; EC 3.2.1.24]
man2b2 (100286650): mannosidase alpha class 2B member 2 [K12312; EC 3.2.1.24]
neu3 (106563418): neuraminidase 3 [K12357; EC 3.2.1.18]
neu4 (106581489): sialidase-4-like [K12357; EC 3.2.1.18]
106603094: sialidase-3-like [K12357; EC 3.2.1.18]
hexa (100195429): hexosaminidase A (alpha polypeptide) [K12373; EC 3.2.1.52]
hexb (100196605): Beta-hexosaminidase beta chain [K12373; EC 3.2.1.52]
106568911: beta-hexosaminidase subunit beta-like [K12373; EC 3.2.1.52]
hexd (106589463): hexosaminidase D [K14459; EC 3.2.1.52]
106601782: hexosaminidase D-like [K14459; EC 3.2.1.52]
106606695: hexosaminidase D-like [K14459; EC 3.2.1.52]
gba2 (106577841): glucosylceramidase beta 2 [K17108; EC 3.2.1.45]
